Photosynthesis > calvin cycle > transketolase
Anthoceros agrestis, MapMan bin assignment (PLAZA 5.0)

Identifier: 1.2.7
Parent bin: Photosynthesis > calvin cycle

Genes assigned to this bin (3):
- AagrBONN_evm.TU.Sc2ySwM_362.2864
- AagrBONN_evm.TU.Sc2ySwM_117.3393
- AagrBONN_evm.TU.Sc2ySwM_344.193
